# Fructose and mannose metabolism - Dickeya ananatis
KEGG pathway dad00051
Organism: Dickeya ananatis (Prokaryotes > Bacteria > Enterobacteria > Dickeya)
Genes are placed on KEGG's reference pathway by orthology. The organism may not use every step.
Only part of this genome's gene assignments is listed here.
Class: Metabolism > Carbohydrate metabolism

GDP-Man biosynthesis, Fru-6P => GDP-Man (module M01000, complete in this genome):
(1) D-Fructose 6-phosphate <=> D-Mannose 6-phosphate. D-Mannose 6-phosphate <=> D-Fructose 6-phosphate (R00772, EC 5.3.1.8). Catalysed by mannose-6-phosphate isomerase: manA (V6C41_18470).
(2) D-Mannose 6-phosphate <=> D-Mannose 1-phosphate (R01818, EC 5.4.2.8). Catalysed by phosphomannomutase: cpsG (V6C41_14540).
(3) D-Mannose 1-phosphate => GDP-mannose. GTP + D-Mannose 1-phosphate <=> Diphosphate + GDP-mannose (R00885, EC 2.7.7.13). Catalysed by mannose-1-phosphate guanylyltransferase: V6C41_14535.

Further reactions:
- D-Fructose => D-Fructose 6-phosphate. ATP + D-Fructose <=> ADP + D-Fructose 6-phosphate (R00760, EC 2.7.1.4). Catalysed by fructokinase: V6C41_10120, mak (V6C41_13175).
- D-Fructose 6-phosphate => D-Fructose 1,6-bisphosphate. ATP + D-Fructose 6-phosphate <=> ADP + D-Fructose 1,6-bisphosphate (R00756, EC 2.7.1.11). Catalysed by 6-phosphofructokinase 1: pfkA (V6C41_07125).
- D-Fructose 1,6-bisphosphate => D-Fructose 6-phosphate. D-Fructose 1,6-bisphosphate + H2O <=> D-Fructose 6-phosphate + Orthophosphate (R00762, EC 3.1.3.11). Catalysed by fructose-1,6-bisphosphatase II: glpX (V6C41_06930); fructose-1,6-bisphosphatase I: fbp (V6C41_05155).
- D-Fructose 1,6-bisphosphate <=> D-Glyceraldehyde 3-phosphate. D-Fructose 1,6-bisphosphate <=> Glycerone phosphate + D-Glyceraldehyde 3-phosphate (R01068, EC 4.1.2.13). Catalysed by fructose-bisphosphate aldolase, class II: fbaA (V6C41_05090).
- D-Glyceraldehyde 3-phosphate <=> Glycerone phosphate (R01015, EC 5.3.1.1). Catalysed by triosephosphate isomerase (TIM): tpiA (V6C41_06950).
- D-Fructose 1-phosphate <=> Glycerone phosphate + D-Glyceraldehyde (R02568, EC 4.1.2.13). Catalysed by fructose-bisphosphate aldolase, class II: fbaA.
- D-Fructose 1-phosphate => D-Fructose 1,6-bisphosphate. ATP + D-Fructose 1-phosphate <=> ADP + D-Fructose 1,6-bisphosphate (R13203, EC 2.7.1.56). Catalysed by 1-phosphofructokinase: fruK (V6C41_17115).
- D-Mannose => D-Mannose 6-phosphate. Protein N(pi)-phospho-L-histidine + D-Mannose <=> Protein histidine + D-Mannose 6-phosphate (R02630, EC 2.7.1.191). Catalysed by mannose PTS system EIIAB component: manX (V6C41_19105).
- 2-(alpha-D-Mannosyl)-3-phosphoglycerate => 2-O-(alpha-D-Mannosyl)-D-glycerate. 2-(alpha-D-Mannosyl)-3-phosphoglycerate + H2O <=> 2-O-(alpha-D-Mannosyl)-D-glycerate + Orthophosphate (R05790, EC 3.1.3.70). Catalysed by mannosyl-3-phosphoglycerate phosphatase: V6C41_18530.
- L-Rhamnose <=> L-Rhamnulose (R02437, EC 5.3.1.14). Catalysed by L-rhamnose isomerase: V6C41_10590.
- L-Rhamnulose => L-Rhamnulose 1-phosphate. ATP + L-Rhamnulose <=> ADP + L-Rhamnulose 1-phosphate (R03014, EC 2.7.1.5). Catalysed by rhamnulokinase: rhaB (V6C41_10595).
- L-Rhamnulose 1-phosphate => (S)-Lactaldehyde + Glycerone phosphate. L-Rhamnulose 1-phosphate <=> Glycerone phosphate + (S)-Lactaldehyde (R02263, EC 4.1.2.19). Catalysed by rhamnulose-1-phosphate aldolase: rhaD (V6C41_10585).
- alpha-D-Glucose <=> D-Fructose (R00878, EC 5.3.1.5). Catalysed by xylose isomerase: xylA (V6C41_08585).
- D-Mannitol 1-phosphate <=> D-Fructose 6-phosphate. D-Mannitol 1-phosphate + NAD+ <=> D-Fructose 6-phosphate + NADH + H+ (R00758, EC 1.1.1.17). Catalysed by mannitol-1-phosphate 5-dehydrogenase: V6C41_08620.
- D-Mannitol 1-phosphate <=> Mannitol. D-Mannitol 1-phosphate + H2O <=> Mannitol + Orthophosphate (R02167, EC 3.1.3.22). Catalysed by mannitol-1-/sugar-/sorbitol-6-phosphatase: V6C41_00635.
- Mannitol => D-Mannitol 1-phosphate. Protein N(pi)-phospho-L-histidine + Mannitol <=> Protein histidine + D-Mannitol 1-phosphate (R02704, EC 2.7.1.197). Catalysed by mannitol PTS system EIICBA or EIICB component: V6C41_08625.

Modules complete in this genome:
- GDP-Man biosynthesis, Fru-6P => GDP-Man (M01000)
